Vesicle trafficking > post-Golgi trafficking > vesicle tethering > RAB-GTPase membrane association > RAB-GTPase geranylgeranyltransferase (RGT) complex
Aquilegia oxysepala, MapMan bin assignment (PLAZA 5.0)

Identifier: 22.3.4.4.1
Parent bin: Vesicle trafficking > post-Golgi trafficking > vesicle tethering > RAB-GTPase membrane association
Child terms with annotated genes: Vesicle trafficking > post-Golgi trafficking > vesicle tethering > RAB-GTPase membrane association > RAB-GTPase geranylgeranyltransferase (RGT) complex > subunit alpha (1); Vesicle trafficking > post-Golgi trafficking > vesicle tethering > RAB-GTPase membrane association > RAB-GTPase geranylgeranyltransferase (RGT) complex > subunit beta (2); Vesicle trafficking > post-Golgi trafficking > vesicle tethering > RAB-GTPase membrane association > RAB-GTPase geranylgeranyltransferase (RGT) complex > accessory subunit (1)

Vesicle trafficking > post-Golgi trafficking > vesicle tethering > RAB-GTPase membrane association > RAB-GTPase geranylgeranyltransferase (RGT) complex > subunit alpha (1):
Aqoxy5G01369

Vesicle trafficking > post-Golgi trafficking > vesicle tethering > RAB-GTPase membrane association > RAB-GTPase geranylgeranyltransferase (RGT) complex > subunit beta (2):
Aqoxy7G03759, Aqoxy5G00933

Vesicle trafficking > post-Golgi trafficking > vesicle tethering > RAB-GTPase membrane association > RAB-GTPase geranylgeranyltransferase (RGT) complex > accessory subunit (1):
Aqoxy3G00208
